UMP biosynthesis via de novo pathway in Paraburkholderia diazotrophica

Class: Pyrimidine metabolism. Proteins placed by automatic annotation (unreviewed entries).

Sub-pathway: (S)-dihydroorotate from bicarbonate
Step 1 of 3: carbamoyl-phosphate synthase (glutamine-hydrolyzing) (EC 6.3.5.5); glutaminase (EC 3.5.1.2). Genes: carA (SAMN05192539_1012113, A0A1H6ZI12)
  hydrogencarbonate + L-glutamine + 2 ATP + H2O = carbamoyl phosphate + L-glutamate + 2 ADP + phosphate + 2 H(+) [RHEA:18633]
  L-glutamine + H2O = L-glutamate + NH4(+) [RHEA:15889]
Step 1 of 3: carbamoyl-phosphate synthase (glutamine-hydrolyzing) (EC 6.3.5.5); carbamoyl-phosphate synthase (ammonia) (EC 6.3.4.16). Genes: carB (SAMN05192539_1012114, A0A1H6ZEH2)
  hydrogencarbonate + L-glutamine + 2 ATP + H2O = carbamoyl phosphate + L-glutamate + 2 ADP + phosphate + 2 H(+) [RHEA:18633]
  hydrogencarbonate + NH4(+) + 2 ATP = carbamoyl phosphate + 2 ADP + phosphate + 2 H(+) [RHEA:18029]
Step 2 of 3: aspartate carbamoyltransferase (EC 2.1.3.2). Genes: SAMN05192539_101546 (A0A1H7APT9), pyrB (SAMN05192539_103118, A0A1H7DK03)
  carbamoyl phosphate + L-aspartate = N-carbamoyl-L-aspartate + phosphate + H(+) [RHEA:20013]
Step 3 of 3: dihydroorotase (EC 3.5.2.3). Genes: pyrC (SAMN05192539_1016123, A0A1H7B3Z7)
  (S)-dihydroorotate + H2O = N-carbamoyl-L-aspartate + H(+) [RHEA:24296]

Sub-pathway: orotate from (S)-dihydroorotate (quinone route)
Step 1 of 1: dihydroorotate dehydrogenase (quinone) (EC 1.3.5.2). Genes: pyrD (SAMN05192539_1001235, A0A1H6QLS7)
  (S)-dihydroorotate + a quinone = orotate + a quinol [RHEA:30187]

Sub-pathway: UMP from orotate
Step 1 of 2: orotate phosphoribosyltransferase (EC 2.4.2.10). Genes: pyrE (SAMN05192539_102916, A0A1H7DDY7)
  orotidine 5'-phosphate + diphosphate = orotate + 5-phospho-alpha-D-ribose 1-diphosphate [RHEA:10380]
Step 2 of 2: orotidine-5'-phosphate decarboxylase (EC 4.1.1.23). Genes: pyrF (SAMN05192539_101682, A0A1H7B224)
  orotidine 5'-phosphate + H(+) = UMP + CO2 [RHEA:11596]
